A KEGG organism pathway
Organism: Methanosarcina siciliae C2J (Prokaryotes > Archaea > Methanobacteriota > Methanosarcina)
The steps and any description are KEGG's general ones. This genome's genes are matched to them by orthology.

[Genes]
- MSSAC_0029: DNA primase [K02316; EC 2.7.7.101]
- MSSAC_2207: Ribonuclease HII [K03470; EC 3.1.26.4]
- MSSAC_0818: Archaeal DNA polymerase I [K02319; EC 2.7.7.7]
- MSSAC_4357: Archaeal DNA polymerase II small subunit [K02323; EC 2.7.7.7]
- MSSAC_4249: Archaeal DNA polymerase II large subunit [K02322; EC 2.7.7.7]
- MSSAC_0617: DNA replication helicase protein MCM [K10726; EC 5.6.2.3]
- MSSAC_0584: DNA primase small subunit [K02683; EC 2.7.7.102]
- MSSAC_0087: DNA primase large subunit [K18882]
- MSSAC_0023: Replication factor A (ssDNA-binding protein) [K07466]
- MSSAC_0088: DNA polymerase sliding clamp protein PCNA [K04802]
- MSSAC_0117: Replication factor C small subunit [K04801]
- MSSAC_0605: Replication factor C small subunit [K04801]
- MSSAC_2653: Replication factor C large subunit [K04800]
- MSSAC_3738: Flap structure-specific endonuclease [K04799; EC 3.1.-.-]
- MSSAC_3087: ATP-dependent DNA ligase [K10747; EC 6.5.1.1, 6.5.1.6, 6.5.1.7]

The pathway described above: DNA replication - Methanosarcina siciliae C2J
KEGG pathway msj03030
Class: Genetic Information Processing > Replication and repair
